A KEGG organism pathway
Organism: Parageobacillus toebii NBRC 107807 (Prokaryotes > Bacteria > Bacilli > Parageobacillus)
Derived from the reference map by orthology, which does not show that the pathway is active here.

[Reaction sequence 1]
1) L-Serine => O-Acetyl-L-serine. L-Serine + Acetyl-CoA <=> O-Acetyl-L-serine + CoA (R00586, EC 2.3.1.30). Catalysed by serine O-acetyltransferase: cysE (DER53_05190).
2) O-Acetyl-L-serine + Hydrogen sulfide => L-Cysteine. O-Acetyl-L-serine + Hydrogen sulfide <=> L-Cysteine + Acetate (R00897, EC 2.5.1.47). Catalysed by cysteine synthase: cysK (DER53_05040).

[Reaction sequence 2 (genes listed for only part of it)]
1) Sulfate <=> Adenylyl sulfate. ATP + Sulfate <=> Diphosphate + Adenylyl sulfate (R00529, EC 2.7.7.4). Catalysed by sulfate adenylyltransferase: sat (DER53_06685).
2) Adenylyl sulfate => 3'-Phosphoadenylyl sulfate. ATP + Adenylyl sulfate <=> ADP + 3'-Phosphoadenylyl sulfate (R00509, EC 2.7.1.25). Catalysed by adenylylsulfate kinase: cysC (DER53_06680).
3) 3'-Phosphoadenylyl sulfate => Sulfite. Thioredoxin + 3'-Phosphoadenylyl sulfate <=> Thioredoxin disulfide + Sulfite + Adenosine 3',5'-bisphosphate (R02021, EC 1.8.4.8). Catalysed by phosphoadenosine phosphosulfate reductase: DER53_06690.
4) Sulfite <=> Hydrogen sulfide. Reaction R00858 or R00859. No gene is listed for this step.

[Further reactions]
- Thiosulfate => Tetrathionate. 2 Thiosulfate + Decylubiquinone <=> Tetrathionate + Decylubiquinol (R07177, EC 1.8.5.2). Catalysed by thiosulfate dehydrogenase (quinone) large subunit: DER53_15000.
- L-Homocysteine => Hydrogen sulfide. L-Homocysteine + H2O <=> Hydrogen sulfide + Ammonia + 2-Oxobutanoate (R01283, EC 4.4.1.2). Catalysed by cystathionine gamma-lyase / homocysteine desulfhydrase: DER53_00265.
- Thiosulfate => Sulfite. Thiosulfate + Cyanide ion <=> Sulfite + Thiocyanate (R01931, EC 2.8.1.1). Catalysed by thiosulfate/3-mercaptopyruvate sulfurtransferase: DER53_13895.
- L-Homoserine => O-Succinyl-L-homoserine. Succinyl-CoA + L-Homoserine <=> CoA + O-Succinyl-L-homoserine (R01777, EC 2.3.1.46). Catalysed by homoserine O-succinyltransferase/O-acetyltransferase: metA (DER53_12430).

Name of this pathway: Sulfur metabolism - Parageobacillus toebii NBRC 107807
KEGG pathway ptb00920
Class: Metabolism > Energy metabolism

[Modules complete in this genome]
- Cysteine biosynthesis, serine => cysteine (M00021)
